Pantothenate and CoA biosynthesis - Aeromonas media
KEGG pathway amed00770
Organism: Aeromonas media (Prokaryotes > Bacteria > other Gammaproteobacteria > Aeromonas)
The steps and any description are KEGG's general ones. This genome's genes are matched to them by orthology.
Only part of this genome's gene assignments is listed here.
Class: Metabolism > Metabolism of cofactors and vitamins

Coenzyme A biosynthesis, pantothenate => CoA (module M00120, complete in this genome)
Step 1: Pantothenate => D-4'-Phosphopantothenate. ATP + Pantothenate <=> ADP + D-4'-Phosphopantothenate (R03018, EC 2.7.1.33). Catalysed by type I pantothenate kinase: B224_5008.
Step 2: D-4'-Phosphopantothenate => (R)-4'-Phosphopantothenoyl-L-cysteine. CTP + D-4'-Phosphopantothenate + L-Cysteine <=> CMP + Diphosphate + (R)-4'-Phosphopantothenoyl-L-cysteine (R04231, EC 6.3.2.5). Catalysed by phosphopantothenoylcysteine decarboxylase / phosphopantothenate---cysteine ligase: B224_5254.
Step 3: (R)-4'-Phosphopantothenoyl-L-cysteine => Pantetheine 4'-phosphate. (R)-4'-Phosphopantothenoyl-L-cysteine <=> Pantetheine 4'-phosphate + CO2 (R03269, EC 4.1.1.36). Catalysed by phosphopantothenoylcysteine decarboxylase / phosphopantothenate---cysteine ligase: B224_5254.
Step 4: Pantetheine 4'-phosphate <=> Dephospho-CoA. ATP + Pantetheine 4'-phosphate <=> Diphosphate + Dephospho-CoA (R03035, EC 2.7.7.3). Catalysed by pantetheine-phosphate adenylyltransferase: B224_5246.
Step 5: Dephospho-CoA => CoA. ATP + Dephospho-CoA <=> ADP + CoA (R00130, EC 2.7.1.24). Catalysed by dephospho-CoA kinase: B224_0109.

Pantothenate biosynthesis, valine/L-aspartate => pantothenate (module M00119, partly present)
Step 1: L-Valine <=> 3-Methyl-2-oxobutanoic acid. L-Valine + 2-Oxoglutarate <=> 3-Methyl-2-oxobutanoic acid + L-Glutamate (R01214, EC 2.6.1.42). Catalysed by branched-chain amino acid aminotransferase: B224_5206.
Step 2: 3-Methyl-2-oxobutanoic acid => 2-Dehydropantoate. 5,10-Methylenetetrahydrofolate + 3-Methyl-2-oxobutanoic acid + H2O <=> Tetrahydrofolate + 2-Dehydropantoate (R01226, EC 2.1.2.11). Catalysed by 3-methyl-2-oxobutanoate hydroxymethyltransferase: B224_0486.
Step 3: 2-Dehydropantoate <=> (R)-Pantoate. (R)-Pantoate + NADP+ <=> 2-Dehydropantoate + NADPH + H+ (R02472, EC 1.1.1.169). Catalysed by 2-dehydropantoate 2-reductase: B224_4132.
Step 4: New starting compound: L-Aspartate => beta-Alanine. Reaction R00489.
Step 5: (R)-Pantoate + beta-Alanine => Pantothenate. ATP + (R)-Pantoate + beta-Alanine <=> AMP + Diphosphate + Pantothenate (R02473, EC 6.3.2.1). Catalysed by pantoate--beta-alanine ligase: B224_0485.

Further reactions
Pantetheine 4'-phosphate <=> Dephospho-CoA. Dephospho-CoA + H2O <=> Pantetheine 4'-phosphate + AMP (R03036, EC 3.6.1.9). Catalysed by nucleoside triphosphate diphosphatase: B224_0401.
CoA + Apo-[acyl-carrier protein] => Acyl-carrier protein + Adenosine 3',5'-bisphosphate. CoA + Apo-[acyl-carrier protein] <=> Adenosine 3',5'-bisphosphate + Acyl-carrier protein (R01625, EC 2.7.8.7, 2.7.8.-). Catalysed by enterobactin synthetase component D / holo-[acyl-carrier protein] synthase: B224_1661; 4'-phosphopantetheinyl transferase: B224_3871.
Pyruvate => (S)-2-Acetolactate. (S)-2-Acetolactate + CO2 <=> 2 Pyruvate (R00226, EC 2.2.1.6). Catalysed by acetolactate synthase I/III small subunit: B224_4453; acetolactate synthase II small subunit: B224_5207.
(S)-2-Acetolactate => (R)-2,3-Dihydroxy-3-methylbutanoate. (R)-2,3-Dihydroxy-3-methylbutanoate + NADP+ <=> (S)-2-Acetolactate + NADPH + H+ (R04439, EC 1.1.1.86). Catalysed by ketol-acid reductoisomerase: B224_5262.
(R)-2,3-Dihydroxy-3-methylbutanoate => 3-Methyl-2-oxobutanoic acid. (R)-2,3-Dihydroxy-3-methylbutanoate <=> 3-Methyl-2-oxobutanoic acid + H2O (R04441, EC 4.2.1.9). Catalysed by dihydroxy-acid dehydratase: B224_5204.
Pantetheine => Pantetheine 4'-phosphate. ATP + Pantetheine <=> ADP + Pantetheine 4'-phosphate (R02971, EC 2.7.1.33). Catalysed by type I pantothenate kinase: B224_5008.
N-((R)-Pantothenoyl)-L-cysteine => (R)-4'-Phosphopantothenoyl-L-cysteine. ATP + N-((R)-Pantothenoyl)-L-cysteine <=> ADP + (R)-4'-Phosphopantothenoyl-L-cysteine (R04391, EC 2.7.1.33). Catalysed by type I pantothenate kinase: B224_5008.

Modules complete in this genome
Valine/isoleucine biosynthesis, pyruvate => valine / 2-oxobutanoate => isoleucine (M00019)
Coenzyme A biosynthesis, pantothenate => CoA (M00120)
